Organism: Homo sapiens

Predicted complexes listed under this subunit:
- [this subunit], MAN2C1 [hu.MAP3]
- [this subunit], CDC20B, MAN2C1 [hu.MAP2]
- CIMIP4, [this subunit], MAN2C1 [hu.MAP3]

Subunit: SNCA